Organism: Citrus clementina
Source: PlantRegMap
Method: promoter scan with the factor's binding motif, no further support

Genes with the motif in their promoter (539):
Ciclev10000083m.g, Ciclev10000132m.g, Ciclev10000134m.g, Ciclev10000256m.g, Ciclev10000264m.g, Ciclev10000269m.g, Ciclev10000382m.g, Ciclev10000425m.g, Ciclev10000713m.g, Ciclev10000764m.g, Ciclev10000804m.g, Ciclev10000842m.g, Ciclev10000850m.g, Ciclev10000927m.g, Ciclev10000970m.g, Ciclev10001021m.g, Ciclev10001022m.g, Ciclev10001235m.g, Ciclev10001268m.g, Ciclev10001290m.g, Ciclev10001364m.g, Ciclev10001424m.g, Ciclev10001469m.g, Ciclev10001506m.g, Ciclev10001660m.g,
Ciclev10001688m.g, Ciclev10001706m.g, Ciclev10001735m.g, Ciclev10001767m.g, Ciclev10001788m.g, Ciclev10001988m.g, Ciclev10001993m.g, Ciclev10002132m.g, Ciclev10002178m.g, Ciclev10002186m.g, Ciclev10002200m.g, Ciclev10002241m.g, Ciclev10002425m.g, Ciclev10002509m.g, Ciclev10002603m.g, Ciclev10002669m.g, Ciclev10002708m.g, Ciclev10002727m.g, Ciclev10002734m.g, Ciclev10002788m.g, Ciclev10002943m.g, Ciclev10002949m.g, Ciclev10002991m.g, Ciclev10003018m.g, Ciclev10003023m.g,
Ciclev10003079m.g, Ciclev10003092m.g, Ciclev10003106m.g, Ciclev10003125m.g, Ciclev10003311m.g, Ciclev10003416m.g, Ciclev10003430m.g, Ciclev10003482m.g, Ciclev10003861m.g, Ciclev10003950m.g, Ciclev10003990m.g, Ciclev10004064m.g, Ciclev10004066m.g, Ciclev10004119m.g, Ciclev10004156m.g, Ciclev10004158m.g, Ciclev10004168m.g, Ciclev10004177m.g, Ciclev10004188m.g, Ciclev10004291m.g, Ciclev10004300m.g, Ciclev10004335m.g, Ciclev10004422m.g, Ciclev10004495m.g, Ciclev10004507m.g,
Ciclev10004616m.g, Ciclev10004623m.g, Ciclev10004689m.g, Ciclev10004717m.g, Ciclev10004785m.g, Ciclev10004815m.g, Ciclev10004929m.g, Ciclev10004982m.g, Ciclev10004994m.g, Ciclev10005000m.g, Ciclev10005043m.g, Ciclev10005087m.g, Ciclev10005241m.g, Ciclev10005528m.g, Ciclev10005530m.g, Ciclev10005577m.g, Ciclev10005586m.g, Ciclev10005642m.g, Ciclev10005707m.g, Ciclev10005709m.g, Ciclev10005732m.g, Ciclev10005774m.g, Ciclev10005912m.g, Ciclev10005931m.g, Ciclev10006010m.g,
Ciclev10006257m.g, Ciclev10006277m.g, Ciclev10006291m.g, Ciclev10006301m.g, Ciclev10006414m.g, Ciclev10006466m.g, Ciclev10006484m.g, Ciclev10006487m.g, Ciclev10006509m.g, Ciclev10006590m.g, Ciclev10006760m.g, Ciclev10006868m.g, Ciclev10006961m.g, Ciclev10007016m.g, Ciclev10007186m.g, Ciclev10007280m.g, Ciclev10007282m.g, Ciclev10007286m.g, Ciclev10007340m.g, Ciclev10007416m.g, Ciclev10007420m.g, Ciclev10007457m.g, Ciclev10007548m.g, Ciclev10007564m.g, Ciclev10007587m.g,
Ciclev10007737m.g, Ciclev10008119m.g, Ciclev10008156m.g, Ciclev10008332m.g, Ciclev10008396m.g, Ciclev10008450m.g, Ciclev10008455m.g, Ciclev10008644m.g, Ciclev10008698m.g, Ciclev10008848m.g, Ciclev10009028m.g, Ciclev10009029m.g, Ciclev10009049m.g, Ciclev10009059m.g, Ciclev10009146m.g, Ciclev10009282m.g, Ciclev10009431m.g, Ciclev10009462m.g, Ciclev10009498m.g, Ciclev10009649m.g, Ciclev10009872m.g, Ciclev10009994m.g, Ciclev10010023m.g, Ciclev10010067m.g, Ciclev10010419m.g,
Ciclev10010502m.g, Ciclev10010592m.g, Ciclev10010605m.g, Ciclev10010634m.g, Ciclev10010741m.g, Ciclev10011041m.g, Ciclev10011065m.g, Ciclev10011081m.g, Ciclev10011149m.g, Ciclev10011174m.g, Ciclev10011186m.g, Ciclev10011195m.g, Ciclev10011217m.g, Ciclev10011244m.g, Ciclev10011247m.g, Ciclev10011254m.g, Ciclev10011395m.g, Ciclev10011494m.g, Ciclev10011549m.g, Ciclev10011551m.g, Ciclev10011574m.g, Ciclev10011642m.g, Ciclev10011683m.g, Ciclev10011723m.g, Ciclev10011770m.g,
Ciclev10011852m.g, Ciclev10011912m.g, Ciclev10012016m.g, Ciclev10012173m.g, Ciclev10012200m.g, Ciclev10012202m.g, Ciclev10012338m.g, Ciclev10012424m.g, Ciclev10012494m.g, Ciclev10012533m.g, Ciclev10012627m.g, Ciclev10012630m.g, Ciclev10012635m.g, Ciclev10012687m.g, Ciclev10012758m.g, Ciclev10012859m.g, Ciclev10012907m.g, Ciclev10013023m.g, Ciclev10013031m.g, Ciclev10013040m.g, Ciclev10013137m.g, Ciclev10013160m.g, Ciclev10013247m.g, Ciclev10013261m.g, Ciclev10013511m.g,
Ciclev10013517m.g, Ciclev10013551m.g, Ciclev10013562m.g, Ciclev10013633m.g, Ciclev10013699m.g, Ciclev10013702m.g, Ciclev10013711m.g, Ciclev10013797m.g, Ciclev10014014m.g, Ciclev10014016m.g, Ciclev10014053m.g, Ciclev10014164m.g, Ciclev10014237m.g, Ciclev10014277m.g, Ciclev10014290m.g, Ciclev10014346m.g, Ciclev10014379m.g, Ciclev10014386m.g, Ciclev10014445m.g, Ciclev10014551m.g, Ciclev10014615m.g, Ciclev10014668m.g, Ciclev10014695m.g, Ciclev10014697m.g, Ciclev10014723m.g,
Ciclev10014837m.g, Ciclev10014858m.g, Ciclev10014862m.g, Ciclev10014863m.g, Ciclev10014896m.g, Ciclev10014943m.g, Ciclev10015030m.g, Ciclev10015040m.g, Ciclev10015053m.g, Ciclev10015185m.g, Ciclev10015289m.g, Ciclev10015334m.g, Ciclev10015335m.g, Ciclev10015392m.g, Ciclev10015408m.g, Ciclev10015442m.g, Ciclev10015514m.g, Ciclev10015566m.g, Ciclev10015651m.g, Ciclev10015680m.g, Ciclev10016045m.g, Ciclev10016069m.g, Ciclev10016129m.g, Ciclev10016137m.g, Ciclev10016257m.g,
Ciclev10016367m.g, Ciclev10016376m.g, Ciclev10016612m.g, Ciclev10016661m.g, Ciclev10016863m.g, Ciclev10016889m.g, Ciclev10016972m.g, Ciclev10017070m.g, Ciclev10017127m.g, Ciclev10017154m.g, Ciclev10017167m.g, Ciclev10017179m.g, Ciclev10017182m.g, Ciclev10017332m.g, Ciclev10017349m.g, Ciclev10017351m.g, Ciclev10017371m.g, Ciclev10017430m.g, Ciclev10017442m.g, Ciclev10017448m.g, Ciclev10017509m.g, Ciclev10017514m.g, Ciclev10017526m.g, Ciclev10017527m.g, Ciclev10017597m.g,
Ciclev10017615m.g, Ciclev10017624m.g, Ciclev10017753m.g, Ciclev10017780m.g, Ciclev10017799m.g, Ciclev10017915m.g, Ciclev10018071m.g, Ciclev10018162m.g, Ciclev10018219m.g, Ciclev10018269m.g, Ciclev10018334m.g, Ciclev10018400m.g, Ciclev10018461m.g, Ciclev10018487m.g, Ciclev10018492m.g, Ciclev10018565m.g, Ciclev10018574m.g, Ciclev10018706m.g, Ciclev10018711m.g, Ciclev10018724m.g, Ciclev10018739m.g, Ciclev10018764m.g, Ciclev10018776m.g, Ciclev10018793m.g, Ciclev10018823m.g,
Ciclev10018833m.g, Ciclev10018836m.g, Ciclev10018904m.g, Ciclev10018952m.g, Ciclev10018972m.g, Ciclev10019014m.g, Ciclev10019207m.g, Ciclev10019257m.g, Ciclev10019320m.g, Ciclev10019361m.g, Ciclev10019423m.g, Ciclev10019437m.g, Ciclev10019467m.g, Ciclev10019494m.g, Ciclev10019530m.g, Ciclev10019626m.g, Ciclev10019657m.g, Ciclev10019753m.g, Ciclev10019818m.g, Ciclev10019825m.g, Ciclev10019883m.g, Ciclev10019922m.g, Ciclev10019937m.g, Ciclev10019998m.g, Ciclev10020030m.g,
Ciclev10020061m.g, Ciclev10020090m.g, Ciclev10020148m.g, Ciclev10020174m.g, Ciclev10020303m.g, Ciclev10020388m.g, Ciclev10020390m.g, Ciclev10020505m.g, Ciclev10020575m.g, Ciclev10020772m.g, Ciclev10020787m.g, Ciclev10020910m.g, Ciclev10021087m.g, Ciclev10021130m.g, Ciclev10021173m.g, Ciclev10021255m.g, Ciclev10021389m.g, Ciclev10021457m.g, Ciclev10021469m.g, Ciclev10021486m.g, Ciclev10021488m.g, Ciclev10021814m.g, Ciclev10021981m.g, Ciclev10022121m.g, Ciclev10022140m.g,
Ciclev10022568m.g, Ciclev10022597m.g, Ciclev10022710m.g, Ciclev10022715m.g, Ciclev10022731m.g, Ciclev10022854m.g, Ciclev10022920m.g, Ciclev10022921m.g, Ciclev10023065m.g, Ciclev10023115m.g, Ciclev10023414m.g, Ciclev10023422m.g, Ciclev10023446m.g, Ciclev10023598m.g, Ciclev10023621m.g, Ciclev10023741m.g, Ciclev10023816m.g, Ciclev10023821m.g, Ciclev10023890m.g, Ciclev10023918m.g, Ciclev10023938m.g, Ciclev10024062m.g, Ciclev10024110m.g, Ciclev10024181m.g, Ciclev10024269m.g,
Ciclev10024306m.g, Ciclev10024428m.g, Ciclev10024451m.g, Ciclev10024454m.g, Ciclev10024461m.g, Ciclev10024556m.g, Ciclev10024592m.g, Ciclev10024724m.g, Ciclev10024972m.g, Ciclev10024977m.g, Ciclev10024981m.g, Ciclev10024994m.g, Ciclev10025040m.g, Ciclev10025127m.g, Ciclev10025255m.g, Ciclev10025380m.g, Ciclev10025449m.g, Ciclev10025564m.g, Ciclev10025568m.g, Ciclev10025569m.g, Ciclev10025570m.g, Ciclev10025604m.g, Ciclev10025674m.g, Ciclev10025792m.g, Ciclev10025849m.g,
Ciclev10025884m.g, Ciclev10025949m.g, Ciclev10026071m.g, Ciclev10026199m.g, Ciclev10026269m.g, Ciclev10026307m.g, Ciclev10026404m.g, Ciclev10026534m.g, Ciclev10026580m.g, Ciclev10026585m.g, Ciclev10026597m.g, Ciclev10026619m.g, Ciclev10026666m.g, Ciclev10026820m.g, Ciclev10027045m.g, Ciclev10027100m.g, Ciclev10027208m.g, Ciclev10027272m.g, Ciclev10027273m.g, Ciclev10027390m.g, Ciclev10027442m.g, Ciclev10027463m.g, Ciclev10027533m.g, Ciclev10027686m.g, Ciclev10027697m.g,
Ciclev10027796m.g, Ciclev10027822m.g, Ciclev10027831m.g, Ciclev10027837m.g, Ciclev10027855m.g, Ciclev10027864m.g, Ciclev10028048m.g, Ciclev10028168m.g, Ciclev10028209m.g, Ciclev10028224m.g, Ciclev10028286m.g, Ciclev10028300m.g, Ciclev10028436m.g, Ciclev10028459m.g, Ciclev10028506m.g, Ciclev10028521m.g, Ciclev10028570m.g, Ciclev10028588m.g, Ciclev10028652m.g, Ciclev10028697m.g, Ciclev10028704m.g, Ciclev10028728m.g, Ciclev10028821m.g, Ciclev10028878m.g, Ciclev10028946m.g,
Ciclev10028990m.g, Ciclev10029068m.g, Ciclev10029072m.g, Ciclev10029096m.g, Ciclev10029115m.g, Ciclev10029134m.g, Ciclev10029152m.g, Ciclev10029179m.g, Ciclev10029291m.g, Ciclev10029480m.g, Ciclev10029494m.g, Ciclev10029498m.g, Ciclev10029511m.g, Ciclev10029552m.g, Ciclev10029621m.g, Ciclev10029623m.g, Ciclev10029640m.g, Ciclev10029701m.g, Ciclev10029729m.g, Ciclev10030024m.g, Ciclev10030095m.g, Ciclev10030115m.g, Ciclev10030147m.g, Ciclev10030173m.g, Ciclev10030177m.g,
Ciclev10030266m.g, Ciclev10030276m.g, Ciclev10030326m.g, Ciclev10030341m.g, Ciclev10030359m.g, Ciclev10030398m.g, Ciclev10030410m.g, Ciclev10030411m.g, Ciclev10030436m.g, Ciclev10030439m.g, Ciclev10030465m.g, Ciclev10030551m.g, Ciclev10030697m.g, Ciclev10030707m.g, Ciclev10030740m.g, Ciclev10030825m.g, Ciclev10030845m.g, Ciclev10030903m.g, Ciclev10030983m.g, Ciclev10031030m.g, Ciclev10031034m.g, Ciclev10031035m.g, Ciclev10031048m.g, Ciclev10031056m.g, Ciclev10031068m.g,
Ciclev10031217m.g, Ciclev10031274m.g, Ciclev10031315m.g, Ciclev10031460m.g, Ciclev10031770m.g, Ciclev10031818m.g, Ciclev10031847m.g, Ciclev10031905m.g, Ciclev10031906m.g, Ciclev10031958m.g, Ciclev10031966m.g, Ciclev10032000m.g, Ciclev10032021m.g, Ciclev10032075m.g, Ciclev10032247m.g, Ciclev10032260m.g, Ciclev10032655m.g, Ciclev10032704m.g, Ciclev10032709m.g, Ciclev10032716m.g, Ciclev10032762m.g, Ciclev10032763m.g, Ciclev10032815m.g, Ciclev10032914m.g, Ciclev10033174m.g,
Ciclev10033249m.g, Ciclev10033304m.g, Ciclev10033365m.g, Ciclev10033392m.g, Ciclev10033465m.g, Ciclev10033538m.g, Ciclev10033552m.g, Ciclev10033588m.g, Ciclev10033597m.g, Ciclev10033619m.g, Ciclev10033648m.g, Ciclev10033875m.g, Ciclev10033904m.g, Ciclev10033906m.g

Regulon: Ciclev10007316m.g targets
